Organism: Oryza sativa Indica Group
Source: PlantRegMap (part 4 of 8)
Method: promoter scan with the factor's binding motif, no further support

Genes with the motif in their promoter, continued:
BGIOSGA014586, BGIOSGA014589, BGIOSGA014592, BGIOSGA014597, BGIOSGA014605, BGIOSGA014606, BGIOSGA014607, BGIOSGA014610, BGIOSGA014612, BGIOSGA014615, BGIOSGA014621, BGIOSGA014622, BGIOSGA014624, BGIOSGA014625, BGIOSGA014637, BGIOSGA014638, BGIOSGA014639, BGIOSGA014641, BGIOSGA014644, BGIOSGA014650, BGIOSGA014651, BGIOSGA014655, BGIOSGA014656, BGIOSGA014663, BGIOSGA014664,
BGIOSGA014666, BGIOSGA014670, BGIOSGA014672, BGIOSGA014673, BGIOSGA014674, BGIOSGA014675, BGIOSGA014694, BGIOSGA014697, BGIOSGA014703, BGIOSGA014704, BGIOSGA014706, BGIOSGA014714, BGIOSGA014715, BGIOSGA014718, BGIOSGA014720, BGIOSGA014723, BGIOSGA014724, BGIOSGA014725, BGIOSGA014726, BGIOSGA014727, BGIOSGA014732, BGIOSGA014735, BGIOSGA014736, BGIOSGA014737, BGIOSGA014738,
BGIOSGA014739, BGIOSGA014740, BGIOSGA014742, BGIOSGA014743, BGIOSGA014744, BGIOSGA014745, BGIOSGA014747, BGIOSGA014750, BGIOSGA014751, BGIOSGA014752, BGIOSGA014753, BGIOSGA014754, BGIOSGA014756, BGIOSGA014760, BGIOSGA014763, BGIOSGA014766, BGIOSGA014769, BGIOSGA014770, BGIOSGA014771, BGIOSGA014774, BGIOSGA014775, BGIOSGA014776, BGIOSGA014783, BGIOSGA014784, BGIOSGA014785,
BGIOSGA014786, BGIOSGA014789, BGIOSGA014792, BGIOSGA014796, BGIOSGA014798, BGIOSGA014805, BGIOSGA014807, BGIOSGA014808, BGIOSGA014816, BGIOSGA014817, BGIOSGA014818, BGIOSGA014822, BGIOSGA014826, BGIOSGA014828, BGIOSGA014831, BGIOSGA014832, BGIOSGA014836, BGIOSGA014837, BGIOSGA014841, BGIOSGA014842, BGIOSGA014843, BGIOSGA014844, BGIOSGA014845, BGIOSGA014846, BGIOSGA014847,
BGIOSGA014849, BGIOSGA014852, BGIOSGA014855, BGIOSGA014864, BGIOSGA014865, BGIOSGA014868, BGIOSGA014869, BGIOSGA014872, BGIOSGA014873, BGIOSGA014880, BGIOSGA014882, BGIOSGA014883, BGIOSGA014885, BGIOSGA014886, BGIOSGA014887, BGIOSGA014888, BGIOSGA014889, BGIOSGA014890, BGIOSGA014891, BGIOSGA014896, BGIOSGA014900, BGIOSGA014901, BGIOSGA014902, BGIOSGA014903, BGIOSGA014906,
BGIOSGA014910, BGIOSGA014911, BGIOSGA014912, BGIOSGA014913, BGIOSGA014916, BGIOSGA014920, BGIOSGA014923, BGIOSGA014924, BGIOSGA014925, BGIOSGA014927, BGIOSGA014928, BGIOSGA014930, BGIOSGA014933, BGIOSGA014934, BGIOSGA014935, BGIOSGA014937, BGIOSGA014939, BGIOSGA014940, BGIOSGA014942, BGIOSGA014943, BGIOSGA014944, BGIOSGA014945, BGIOSGA014946, BGIOSGA014948, BGIOSGA014949,
BGIOSGA014951, BGIOSGA014952, BGIOSGA014956, BGIOSGA014957, BGIOSGA014960, BGIOSGA014961, BGIOSGA014963, BGIOSGA014964, BGIOSGA014966, BGIOSGA014969, BGIOSGA014972, BGIOSGA014975, BGIOSGA014976, BGIOSGA014977, BGIOSGA014978, BGIOSGA014980, BGIOSGA014982, BGIOSGA014983, BGIOSGA014985, BGIOSGA014986, BGIOSGA014990, BGIOSGA014992, BGIOSGA014995, BGIOSGA015005, BGIOSGA015006,
BGIOSGA015008, BGIOSGA015009, BGIOSGA015010, BGIOSGA015012, BGIOSGA015015, BGIOSGA015017, BGIOSGA015020, BGIOSGA015024, BGIOSGA015026, BGIOSGA015028, BGIOSGA015029, BGIOSGA015031, BGIOSGA015032, BGIOSGA015033, BGIOSGA015034, BGIOSGA015035, BGIOSGA015038, BGIOSGA015040, BGIOSGA015042, BGIOSGA015043, BGIOSGA015046, BGIOSGA015047, BGIOSGA015048, BGIOSGA015049, BGIOSGA015050,
BGIOSGA015051, BGIOSGA015052, BGIOSGA015053, BGIOSGA015054, BGIOSGA015055, BGIOSGA015056, BGIOSGA015060, BGIOSGA015062, BGIOSGA015066, BGIOSGA015067, BGIOSGA015068, BGIOSGA015069, BGIOSGA015075, BGIOSGA015076, BGIOSGA015077, BGIOSGA015078, BGIOSGA015081, BGIOSGA015082, BGIOSGA015083, BGIOSGA015084, BGIOSGA015085, BGIOSGA015086, BGIOSGA015087, BGIOSGA015088, BGIOSGA015089,
BGIOSGA015090, BGIOSGA015092, BGIOSGA015093, BGIOSGA015094, BGIOSGA015096, BGIOSGA015098, BGIOSGA015107, BGIOSGA015108, BGIOSGA015116, BGIOSGA015117, BGIOSGA015122, BGIOSGA015124, BGIOSGA015126, BGIOSGA015127, BGIOSGA015128, BGIOSGA015130, BGIOSGA015134, BGIOSGA015139, BGIOSGA015140, BGIOSGA015144, BGIOSGA015145, BGIOSGA015148, BGIOSGA015149, BGIOSGA015150, BGIOSGA015153,
BGIOSGA015154, BGIOSGA015155, BGIOSGA015162, BGIOSGA015166, BGIOSGA015174, BGIOSGA015176, BGIOSGA015178, BGIOSGA015179, BGIOSGA015183, BGIOSGA015185, BGIOSGA015190, BGIOSGA015193, BGIOSGA015196, BGIOSGA015197, BGIOSGA015198, BGIOSGA015200, BGIOSGA015202, BGIOSGA015205, BGIOSGA015210, BGIOSGA015211, BGIOSGA015212, BGIOSGA015213, BGIOSGA015219, BGIOSGA015221, BGIOSGA015223,
BGIOSGA015224, BGIOSGA015226, BGIOSGA015228, BGIOSGA015229, BGIOSGA015231, BGIOSGA015232, BGIOSGA015233, BGIOSGA015234, BGIOSGA015235, BGIOSGA015237, BGIOSGA015238, BGIOSGA015239, BGIOSGA015244, BGIOSGA015247, BGIOSGA015281, BGIOSGA015288, BGIOSGA015289, BGIOSGA015291, BGIOSGA015292, BGIOSGA015295, BGIOSGA015296, BGIOSGA015297, BGIOSGA015298, BGIOSGA015299, BGIOSGA015301,
BGIOSGA015302, BGIOSGA015303, BGIOSGA015304, BGIOSGA015305, BGIOSGA015309, BGIOSGA015318, BGIOSGA015321, BGIOSGA015330, BGIOSGA015336, BGIOSGA015341, BGIOSGA015343, BGIOSGA015348, BGIOSGA015349, BGIOSGA015352, BGIOSGA015355, BGIOSGA015356, BGIOSGA015358, BGIOSGA015365, BGIOSGA015367, BGIOSGA015368, BGIOSGA015369, BGIOSGA015371, BGIOSGA015373, BGIOSGA015374, BGIOSGA015376,
BGIOSGA015381, BGIOSGA015386, BGIOSGA015395, BGIOSGA015397, BGIOSGA015398, BGIOSGA015404, BGIOSGA015413, BGIOSGA015414, BGIOSGA015423, BGIOSGA015425, BGIOSGA015426, BGIOSGA015432, BGIOSGA015434, BGIOSGA015435, BGIOSGA015436, BGIOSGA015437, BGIOSGA015442, BGIOSGA015446, BGIOSGA015454, BGIOSGA015455, BGIOSGA015458, BGIOSGA015467, BGIOSGA015468, BGIOSGA015469, BGIOSGA015471,
BGIOSGA015476, BGIOSGA015478, BGIOSGA015480, BGIOSGA015488, BGIOSGA015490, BGIOSGA015494, BGIOSGA015497, BGIOSGA015500, BGIOSGA015501, BGIOSGA015503, BGIOSGA015505, BGIOSGA015507, BGIOSGA015508, BGIOSGA015509, BGIOSGA015511, BGIOSGA015512, BGIOSGA015513, BGIOSGA015520, BGIOSGA015523, BGIOSGA015531, BGIOSGA015539, BGIOSGA015542, BGIOSGA015546, BGIOSGA015550, BGIOSGA015552,
BGIOSGA015554, BGIOSGA015555, BGIOSGA015556, BGIOSGA015557, BGIOSGA015558, BGIOSGA015562, BGIOSGA015569, BGIOSGA015570, BGIOSGA015572, BGIOSGA015573, BGIOSGA015576, BGIOSGA015595, BGIOSGA015602, BGIOSGA015603, BGIOSGA015607, BGIOSGA015614, BGIOSGA015615, BGIOSGA015616, BGIOSGA015617, BGIOSGA015619, BGIOSGA015622, BGIOSGA015624, BGIOSGA015625, BGIOSGA015627, BGIOSGA015628,
BGIOSGA015630, BGIOSGA015634, BGIOSGA015648, BGIOSGA015650, BGIOSGA015666, BGIOSGA015667, BGIOSGA015678, BGIOSGA015682, BGIOSGA015683, BGIOSGA015684, BGIOSGA015687, BGIOSGA015689, BGIOSGA015690, BGIOSGA015691, BGIOSGA015692, BGIOSGA015695, BGIOSGA015696, BGIOSGA015706, BGIOSGA015707, BGIOSGA015708, BGIOSGA015713, BGIOSGA015715, BGIOSGA015716, BGIOSGA015717, BGIOSGA015720,
BGIOSGA015721, BGIOSGA015724, BGIOSGA015729, BGIOSGA015730, BGIOSGA015733, BGIOSGA015739, BGIOSGA015740, BGIOSGA015741, BGIOSGA015743, BGIOSGA015747, BGIOSGA015752, BGIOSGA015754, BGIOSGA015762, BGIOSGA015765, BGIOSGA015767, BGIOSGA015774, BGIOSGA015775, BGIOSGA015778, BGIOSGA015779, BGIOSGA015780, BGIOSGA015781, BGIOSGA015784, BGIOSGA015788, BGIOSGA015789, BGIOSGA015793,
BGIOSGA015794, BGIOSGA015795, BGIOSGA015796, BGIOSGA015798, BGIOSGA015804, BGIOSGA015806, BGIOSGA015811, BGIOSGA015816, BGIOSGA015818, BGIOSGA015820, BGIOSGA015821, BGIOSGA015822, BGIOSGA015824, BGIOSGA015825, BGIOSGA015828, BGIOSGA015829, BGIOSGA015834, BGIOSGA015836, BGIOSGA015841, BGIOSGA015858, BGIOSGA015860, BGIOSGA015861, BGIOSGA015862, BGIOSGA015871, BGIOSGA015877,
BGIOSGA015878, BGIOSGA015880, BGIOSGA015881, BGIOSGA015887, BGIOSGA015890, BGIOSGA015894, BGIOSGA015897, BGIOSGA015899, BGIOSGA015900, BGIOSGA015903, BGIOSGA015907, BGIOSGA015911, BGIOSGA015914, BGIOSGA015921, BGIOSGA015922, BGIOSGA015925, BGIOSGA015926, BGIOSGA015929, BGIOSGA015934, BGIOSGA015935, BGIOSGA015937, BGIOSGA015938, BGIOSGA015940, BGIOSGA015947, BGIOSGA015948,
BGIOSGA015954, BGIOSGA015955, BGIOSGA015956, BGIOSGA015957, BGIOSGA015958, BGIOSGA015959, BGIOSGA015967, BGIOSGA015968, BGIOSGA015971, BGIOSGA015975, BGIOSGA015978, BGIOSGA015979, BGIOSGA015987, BGIOSGA015989, BGIOSGA015996, BGIOSGA015997, BGIOSGA016002, BGIOSGA016003, BGIOSGA016005, BGIOSGA016006, BGIOSGA016010, BGIOSGA016012, BGIOSGA016015, BGIOSGA016034, BGIOSGA016035,
BGIOSGA016038, BGIOSGA016046, BGIOSGA016047, BGIOSGA016050, BGIOSGA016052, BGIOSGA016053, BGIOSGA016054, BGIOSGA016055, BGIOSGA016057, BGIOSGA016058, BGIOSGA016064, BGIOSGA016068, BGIOSGA016075, BGIOSGA016080, BGIOSGA016081, BGIOSGA016085, BGIOSGA016088, BGIOSGA016097, BGIOSGA016098, BGIOSGA016099, BGIOSGA016100, BGIOSGA016104, BGIOSGA016111, BGIOSGA016112, BGIOSGA016117,
BGIOSGA016118, BGIOSGA016129, BGIOSGA016136, BGIOSGA016140, BGIOSGA016142, BGIOSGA016143, BGIOSGA016144, BGIOSGA016157, BGIOSGA016158, BGIOSGA016159, BGIOSGA016160, BGIOSGA016162, BGIOSGA016164, BGIOSGA016170, BGIOSGA016172, BGIOSGA016173, BGIOSGA016174, BGIOSGA016175, BGIOSGA016184, BGIOSGA016186, BGIOSGA016190, BGIOSGA016196, BGIOSGA016197, BGIOSGA016203, BGIOSGA016206,
BGIOSGA016210, BGIOSGA016212, BGIOSGA016225, BGIOSGA016230, BGIOSGA016231, BGIOSGA016235, BGIOSGA016238, BGIOSGA016239, BGIOSGA016240, BGIOSGA016245, BGIOSGA016246, BGIOSGA016249, BGIOSGA016251, BGIOSGA016252, BGIOSGA016254, BGIOSGA016256, BGIOSGA016257, BGIOSGA016259, BGIOSGA016260, BGIOSGA016263, BGIOSGA016265, BGIOSGA016266, BGIOSGA016267, BGIOSGA016270, BGIOSGA016273,
BGIOSGA016277, BGIOSGA016278, BGIOSGA016279, BGIOSGA016281, BGIOSGA016283, BGIOSGA016284, BGIOSGA016286, BGIOSGA016287, BGIOSGA016289, BGIOSGA016294, BGIOSGA016295, BGIOSGA016296, BGIOSGA016298, BGIOSGA016300, BGIOSGA016305, BGIOSGA016308, BGIOSGA016312, BGIOSGA016313, BGIOSGA016314, BGIOSGA016315, BGIOSGA016316, BGIOSGA016321, BGIOSGA016322, BGIOSGA016323, BGIOSGA016324,
BGIOSGA016326, BGIOSGA016328, BGIOSGA016330, BGIOSGA016331, BGIOSGA016333, BGIOSGA016335, BGIOSGA016337, BGIOSGA016339, BGIOSGA016344, BGIOSGA016349, BGIOSGA016353, BGIOSGA016355, BGIOSGA016360, BGIOSGA016365, BGIOSGA016366, BGIOSGA016368, BGIOSGA016371, BGIOSGA016377, BGIOSGA016378, BGIOSGA016380, BGIOSGA016382, BGIOSGA016383, BGIOSGA016384, BGIOSGA016385, BGIOSGA016387,
BGIOSGA016388, BGIOSGA016391, BGIOSGA016399, BGIOSGA016410, BGIOSGA016414, BGIOSGA016415, BGIOSGA016418, BGIOSGA016419, BGIOSGA016420, BGIOSGA016423, BGIOSGA016424, BGIOSGA016428, BGIOSGA016430, BGIOSGA016432, BGIOSGA016433, BGIOSGA016435, BGIOSGA016436, BGIOSGA016437, BGIOSGA016438, BGIOSGA016443, BGIOSGA016446, BGIOSGA016447, BGIOSGA016448, BGIOSGA016450, BGIOSGA016451,
BGIOSGA016453, BGIOSGA016454, BGIOSGA016456, BGIOSGA016457, BGIOSGA016461, BGIOSGA016464, BGIOSGA016469, BGIOSGA016472, BGIOSGA016473, BGIOSGA016474, BGIOSGA016479, BGIOSGA016480, BGIOSGA016481, BGIOSGA016482, BGIOSGA016483, BGIOSGA016487, BGIOSGA016488, BGIOSGA016490, BGIOSGA016491, BGIOSGA016492, BGIOSGA016496, BGIOSGA016498, BGIOSGA016503, BGIOSGA016505, BGIOSGA016507,
BGIOSGA016510, BGIOSGA016515, BGIOSGA016516, BGIOSGA016517, BGIOSGA016518, BGIOSGA016521, BGIOSGA016522, BGIOSGA016524, BGIOSGA016529, BGIOSGA016530, BGIOSGA016536, BGIOSGA016537, BGIOSGA016540, BGIOSGA016543, BGIOSGA016561, BGIOSGA016562, BGIOSGA016564, BGIOSGA016567, BGIOSGA016568, BGIOSGA016569, BGIOSGA016572, BGIOSGA016574, BGIOSGA016577, BGIOSGA016578, BGIOSGA016579,
BGIOSGA016580, BGIOSGA016583, BGIOSGA016586, BGIOSGA016588, BGIOSGA016590, BGIOSGA016592, BGIOSGA016596, BGIOSGA016598, BGIOSGA016603, BGIOSGA016604, BGIOSGA016609, BGIOSGA016610, BGIOSGA016613, BGIOSGA016616, BGIOSGA016617, BGIOSGA016618, BGIOSGA016619, BGIOSGA016620, BGIOSGA016629, BGIOSGA016630, BGIOSGA016638, BGIOSGA016640, BGIOSGA016641, BGIOSGA016642, BGIOSGA016643,
BGIOSGA016644, BGIOSGA016645, BGIOSGA016654, BGIOSGA016657, BGIOSGA016658, BGIOSGA016662, BGIOSGA016663, BGIOSGA016665, BGIOSGA016667, BGIOSGA016668, BGIOSGA016671, BGIOSGA016672, BGIOSGA016674, BGIOSGA016675, BGIOSGA016678, BGIOSGA016683, BGIOSGA016691, BGIOSGA016695, BGIOSGA016699, BGIOSGA016700, BGIOSGA016703, BGIOSGA016705, BGIOSGA016706, BGIOSGA016707, BGIOSGA016708,
BGIOSGA016710, BGIOSGA016711, BGIOSGA016714, BGIOSGA016718, BGIOSGA016721, BGIOSGA016724, BGIOSGA016727, BGIOSGA016731, BGIOSGA016732, BGIOSGA016733, BGIOSGA016736, BGIOSGA016738, BGIOSGA016743, BGIOSGA016745, BGIOSGA016746, BGIOSGA016747, BGIOSGA016751, BGIOSGA016753, BGIOSGA016758, BGIOSGA016761, BGIOSGA016762, BGIOSGA016767, BGIOSGA016769, BGIOSGA016770, BGIOSGA016771,
BGIOSGA016772, BGIOSGA016778, BGIOSGA016779, BGIOSGA016784, BGIOSGA016786, BGIOSGA016787, BGIOSGA016788, BGIOSGA016789, BGIOSGA016798, BGIOSGA016800, BGIOSGA016803, BGIOSGA016804, BGIOSGA016805, BGIOSGA016806, BGIOSGA016807, BGIOSGA016808, BGIOSGA016809, BGIOSGA016812, BGIOSGA016814, BGIOSGA016817, BGIOSGA016821, BGIOSGA016826, BGIOSGA016845, BGIOSGA016846, BGIOSGA016847,
BGIOSGA016854, BGIOSGA016856, BGIOSGA016857, BGIOSGA016859, BGIOSGA016861, BGIOSGA016867, BGIOSGA016868, BGIOSGA016875, BGIOSGA016876, BGIOSGA016877, BGIOSGA016879, BGIOSGA016880, BGIOSGA016885, BGIOSGA016888, BGIOSGA016889, BGIOSGA016896, BGIOSGA016901, BGIOSGA016902, BGIOSGA016903, BGIOSGA016909, BGIOSGA016914, BGIOSGA016917, BGIOSGA016919, BGIOSGA016920, BGIOSGA016927,
BGIOSGA016935, BGIOSGA016936, BGIOSGA016937, BGIOSGA016939, BGIOSGA016940, BGIOSGA016949, BGIOSGA016956, BGIOSGA016957, BGIOSGA016959, BGIOSGA016961, BGIOSGA016962, BGIOSGA016972, BGIOSGA016979, BGIOSGA016986, BGIOSGA016992, BGIOSGA016993, BGIOSGA016995, BGIOSGA016997, BGIOSGA016999, BGIOSGA017000, BGIOSGA017006, BGIOSGA017014, BGIOSGA017016, BGIOSGA017018, BGIOSGA017021,
BGIOSGA017025, BGIOSGA017031, BGIOSGA017033, BGIOSGA017035, BGIOSGA017040, BGIOSGA017042, BGIOSGA017051, BGIOSGA017054, BGIOSGA017056, BGIOSGA017057, BGIOSGA017061, BGIOSGA017064, BGIOSGA017067, BGIOSGA017069, BGIOSGA017070, BGIOSGA017072, BGIOSGA017074, BGIOSGA017075, BGIOSGA017076, BGIOSGA017077, BGIOSGA017079, BGIOSGA017080, BGIOSGA017082, BGIOSGA017086, BGIOSGA017087,
BGIOSGA017089, BGIOSGA017090, BGIOSGA017091, BGIOSGA017092, BGIOSGA017093, BGIOSGA017096, BGIOSGA017097, BGIOSGA017098, BGIOSGA017100, BGIOSGA017101, BGIOSGA017103, BGIOSGA017104, BGIOSGA017106, BGIOSGA017108, BGIOSGA017109, BGIOSGA017111, BGIOSGA017122, BGIOSGA017124, BGIOSGA017125, BGIOSGA017126, BGIOSGA017131, BGIOSGA017132, BGIOSGA017133, BGIOSGA017134, BGIOSGA017135,
BGIOSGA017136, BGIOSGA017142, BGIOSGA017144, BGIOSGA017161, BGIOSGA017162, BGIOSGA017166, BGIOSGA017169, BGIOSGA017171, BGIOSGA017172, BGIOSGA017176, BGIOSGA017178, BGIOSGA017179, BGIOSGA017181, BGIOSGA017185, BGIOSGA017190, BGIOSGA017191, BGIOSGA017194, BGIOSGA017198, BGIOSGA017199, BGIOSGA017200, BGIOSGA017206, BGIOSGA017214, BGIOSGA017215, BGIOSGA017216, BGIOSGA017218,
BGIOSGA017221, BGIOSGA017223, BGIOSGA017225, BGIOSGA017226, BGIOSGA017227, BGIOSGA017230, BGIOSGA017232, BGIOSGA017234, BGIOSGA017236, BGIOSGA017237, BGIOSGA017239, BGIOSGA017241, BGIOSGA017242, BGIOSGA017247, BGIOSGA017250, BGIOSGA017253, BGIOSGA017254, BGIOSGA017258, BGIOSGA017262, BGIOSGA017266, BGIOSGA017271, BGIOSGA017273, BGIOSGA017275, BGIOSGA017277, BGIOSGA017278,
BGIOSGA017279, BGIOSGA017281, BGIOSGA017285, BGIOSGA017289, BGIOSGA017290, BGIOSGA017296, BGIOSGA017298, BGIOSGA017299, BGIOSGA017300, BGIOSGA017301, BGIOSGA017302, BGIOSGA017303, BGIOSGA017304, BGIOSGA017305, BGIOSGA017308, BGIOSGA017309, BGIOSGA017314, BGIOSGA017322, BGIOSGA017323, BGIOSGA017324, BGIOSGA017327, BGIOSGA017328, BGIOSGA017329, BGIOSGA017330, BGIOSGA017333,
BGIOSGA017335, BGIOSGA017337, BGIOSGA017338, BGIOSGA017340, BGIOSGA017343, BGIOSGA017344, BGIOSGA017345, BGIOSGA017346, BGIOSGA017347, BGIOSGA017348, BGIOSGA017350, BGIOSGA017351, BGIOSGA017355, BGIOSGA017358, BGIOSGA017359, BGIOSGA017360, BGIOSGA017362, BGIOSGA017365, BGIOSGA017366, BGIOSGA017368, BGIOSGA017370, BGIOSGA017372, BGIOSGA017373, BGIOSGA017374, BGIOSGA017376,
BGIOSGA017379, BGIOSGA017380, BGIOSGA017381, BGIOSGA017382, BGIOSGA017383, BGIOSGA017385, BGIOSGA017386, BGIOSGA017391, BGIOSGA017393, BGIOSGA017395, BGIOSGA017400, BGIOSGA017401, BGIOSGA017411, BGIOSGA017415, BGIOSGA017416, BGIOSGA017417, BGIOSGA017418, BGIOSGA017419, BGIOSGA017422, BGIOSGA017430, BGIOSGA017432, BGIOSGA017433, BGIOSGA017434, BGIOSGA017435, BGIOSGA017443,
BGIOSGA017450, BGIOSGA017451, BGIOSGA017453, BGIOSGA017455, BGIOSGA017463, BGIOSGA017464, BGIOSGA017469, BGIOSGA017470, BGIOSGA017471, BGIOSGA017472, BGIOSGA017473, BGIOSGA017474, BGIOSGA017475, BGIOSGA017476, BGIOSGA017480, BGIOSGA017486, BGIOSGA017489, BGIOSGA017491, BGIOSGA017496, BGIOSGA017497, BGIOSGA017498, BGIOSGA017503, BGIOSGA017507, BGIOSGA017509, BGIOSGA017512,
BGIOSGA017515, BGIOSGA017518, BGIOSGA017519, BGIOSGA017520, BGIOSGA017521, BGIOSGA017523, BGIOSGA017529, BGIOSGA017530, BGIOSGA017534, BGIOSGA017536, BGIOSGA017541, BGIOSGA017542, BGIOSGA017543, BGIOSGA017544, BGIOSGA017545, BGIOSGA017546, BGIOSGA017548, BGIOSGA017550, BGIOSGA017551, BGIOSGA017552, BGIOSGA017554, BGIOSGA017560, BGIOSGA017562, BGIOSGA017564, BGIOSGA017567,
BGIOSGA017570, BGIOSGA017576, BGIOSGA017577, BGIOSGA017578, BGIOSGA017579, BGIOSGA017582, BGIOSGA017586, BGIOSGA017587, BGIOSGA017589, BGIOSGA017591, BGIOSGA017592, BGIOSGA017593, BGIOSGA017594, BGIOSGA017596, BGIOSGA017598, BGIOSGA017600, BGIOSGA017603, BGIOSGA017606, BGIOSGA017608, BGIOSGA017611, BGIOSGA017613, BGIOSGA017614, BGIOSGA017615, BGIOSGA017616, BGIOSGA017622,
BGIOSGA017623, BGIOSGA017626, BGIOSGA017628, BGIOSGA017630, BGIOSGA017631, BGIOSGA017633, BGIOSGA017637, BGIOSGA017641, BGIOSGA017647, BGIOSGA017648, BGIOSGA017649, BGIOSGA017650, BGIOSGA017653, BGIOSGA017655, BGIOSGA017659, BGIOSGA017663, BGIOSGA017665, BGIOSGA017667, BGIOSGA017671, BGIOSGA017675, BGIOSGA017676, BGIOSGA017679, BGIOSGA017682, BGIOSGA017684, BGIOSGA017685,
BGIOSGA017687, BGIOSGA017690, BGIOSGA017692, BGIOSGA017697, BGIOSGA017698, BGIOSGA017699, BGIOSGA017700, BGIOSGA017708, BGIOSGA017712, BGIOSGA017715, BGIOSGA017716, BGIOSGA017718, BGIOSGA017721, BGIOSGA017723, BGIOSGA017726, BGIOSGA017728, BGIOSGA017731, BGIOSGA017733, BGIOSGA017735, BGIOSGA017738, BGIOSGA017740, BGIOSGA017741, BGIOSGA017744, BGIOSGA017747, BGIOSGA017748,
BGIOSGA017750, BGIOSGA017752, BGIOSGA017757, BGIOSGA017758, BGIOSGA017759, BGIOSGA017764, BGIOSGA017768, BGIOSGA017769, BGIOSGA017770, BGIOSGA017771, BGIOSGA017773, BGIOSGA017778, BGIOSGA017779, BGIOSGA017781, BGIOSGA017782, BGIOSGA017791, BGIOSGA017798, BGIOSGA017803, BGIOSGA017806, BGIOSGA017807, BGIOSGA017811, BGIOSGA017824, BGIOSGA017826, BGIOSGA017837, BGIOSGA017838,
BGIOSGA017839, BGIOSGA017841, BGIOSGA017842, BGIOSGA017845, BGIOSGA017846, BGIOSGA017849, BGIOSGA017851, BGIOSGA017853, BGIOSGA017857, BGIOSGA017859, BGIOSGA017861, BGIOSGA017862, BGIOSGA017863, BGIOSGA017864, BGIOSGA017866, BGIOSGA017867, BGIOSGA017877, BGIOSGA017878, BGIOSGA017879, BGIOSGA017881, BGIOSGA017882, BGIOSGA017884, BGIOSGA017887, BGIOSGA017890, BGIOSGA017895,
BGIOSGA017897, BGIOSGA017898, BGIOSGA017899, BGIOSGA017901, BGIOSGA017904, BGIOSGA017906, BGIOSGA017907, BGIOSGA017910, BGIOSGA017911, BGIOSGA017914, BGIOSGA017917, BGIOSGA017922, BGIOSGA017924, BGIOSGA017925, BGIOSGA017930, BGIOSGA017934, BGIOSGA017935, BGIOSGA017936, BGIOSGA017938, BGIOSGA017940, BGIOSGA017942, BGIOSGA017948, BGIOSGA017952, BGIOSGA017957, BGIOSGA017958,
BGIOSGA017959, BGIOSGA017961, BGIOSGA017970, BGIOSGA017971, BGIOSGA017973, BGIOSGA017974, BGIOSGA017978, BGIOSGA017981, BGIOSGA017982, BGIOSGA017983, BGIOSGA017984, BGIOSGA017990, BGIOSGA017991, BGIOSGA017995, BGIOSGA018000, BGIOSGA018001, BGIOSGA018003, BGIOSGA018005, BGIOSGA018006, BGIOSGA018007, BGIOSGA018008, BGIOSGA018009, BGIOSGA018013, BGIOSGA018014, BGIOSGA018021,
BGIOSGA018025, BGIOSGA018027, BGIOSGA018029, BGIOSGA018031, BGIOSGA018032, BGIOSGA018033, BGIOSGA018035, BGIOSGA018036, BGIOSGA018039, BGIOSGA018040, BGIOSGA018041, BGIOSGA018042, BGIOSGA018043, BGIOSGA018044, BGIOSGA018046, BGIOSGA018047, BGIOSGA018051, BGIOSGA018053, BGIOSGA018054, BGIOSGA018055, BGIOSGA018057, BGIOSGA018059, BGIOSGA018060, BGIOSGA018063, BGIOSGA018064,
BGIOSGA018065, BGIOSGA018068, BGIOSGA018070, BGIOSGA018071, BGIOSGA018072, BGIOSGA018073, BGIOSGA018075, BGIOSGA018076, BGIOSGA018082, BGIOSGA018085, BGIOSGA018086, BGIOSGA018087, BGIOSGA018093, BGIOSGA018095, BGIOSGA018096, BGIOSGA018100, BGIOSGA018101, BGIOSGA018110, BGIOSGA018113, BGIOSGA018115, BGIOSGA018121, BGIOSGA018123, BGIOSGA018124, BGIOSGA018127, BGIOSGA018131,
BGIOSGA018132, BGIOSGA018133, BGIOSGA018138, BGIOSGA018140, BGIOSGA018141, BGIOSGA018142, BGIOSGA018143, BGIOSGA018146, BGIOSGA018147, BGIOSGA018152, BGIOSGA018155, BGIOSGA018160, BGIOSGA018162, BGIOSGA018171, BGIOSGA018172, BGIOSGA018173, BGIOSGA018174, BGIOSGA018175, BGIOSGA018176, BGIOSGA018177, BGIOSGA018178, BGIOSGA018180, BGIOSGA018183, BGIOSGA018190, BGIOSGA018193,
BGIOSGA018194, BGIOSGA018197, BGIOSGA018201, BGIOSGA018202, BGIOSGA018208, BGIOSGA018213, BGIOSGA018214, BGIOSGA018216, BGIOSGA018217, BGIOSGA018218, BGIOSGA018219, BGIOSGA018220, BGIOSGA018222, BGIOSGA018224, BGIOSGA018225, BGIOSGA018227, BGIOSGA018232, BGIOSGA018233, BGIOSGA018238, BGIOSGA018239, BGIOSGA018243, BGIOSGA018244, BGIOSGA018245, BGIOSGA018250, BGIOSGA018251,
BGIOSGA018256, BGIOSGA018257, BGIOSGA018258, BGIOSGA018261, BGIOSGA018264, BGIOSGA018268, BGIOSGA018269, BGIOSGA018271, BGIOSGA018275, BGIOSGA018278, BGIOSGA018279, BGIOSGA018280, BGIOSGA018284, BGIOSGA018290, BGIOSGA018293, BGIOSGA018294, BGIOSGA018298, BGIOSGA018301, BGIOSGA018303, BGIOSGA018304, BGIOSGA018306, BGIOSGA018311, BGIOSGA018314, BGIOSGA018318, BGIOSGA018321,
BGIOSGA018323, BGIOSGA018329, BGIOSGA018330, BGIOSGA018331, BGIOSGA018332, BGIOSGA018337, BGIOSGA018338, BGIOSGA018344, BGIOSGA018351, BGIOSGA018362, BGIOSGA018364, BGIOSGA018365, BGIOSGA018367, BGIOSGA018371, BGIOSGA018374, BGIOSGA018376, BGIOSGA018381, BGIOSGA018387, BGIOSGA018393, BGIOSGA018395, BGIOSGA018396, BGIOSGA018401, BGIOSGA018402, BGIOSGA018406, BGIOSGA018407,
BGIOSGA018412, BGIOSGA018413, BGIOSGA018416, BGIOSGA018420, BGIOSGA018424, BGIOSGA018425, BGIOSGA018426, BGIOSGA018432, BGIOSGA018433, BGIOSGA018435, BGIOSGA018440, BGIOSGA018443, BGIOSGA018445, BGIOSGA018451, BGIOSGA018453, BGIOSGA018454, BGIOSGA018455, BGIOSGA018461, BGIOSGA018462, BGIOSGA018471, BGIOSGA018482, BGIOSGA018483, BGIOSGA018488, BGIOSGA018490, BGIOSGA018492,
BGIOSGA018495, BGIOSGA018498, BGIOSGA018500, BGIOSGA018505, BGIOSGA018506, BGIOSGA018517, BGIOSGA018526, BGIOSGA018529, BGIOSGA018536, BGIOSGA018537, BGIOSGA018542, BGIOSGA018543, BGIOSGA018544, BGIOSGA018545, BGIOSGA018546, BGIOSGA018547, BGIOSGA018548, BGIOSGA018549, BGIOSGA018553, BGIOSGA018554, BGIOSGA018556, BGIOSGA018563, BGIOSGA018565, BGIOSGA018567, BGIOSGA018570,
BGIOSGA018578, BGIOSGA018593, BGIOSGA018596, BGIOSGA018599, BGIOSGA018600, BGIOSGA018602, BGIOSGA018608, BGIOSGA018610, BGIOSGA018612, BGIOSGA018613, BGIOSGA018614, BGIOSGA018624, BGIOSGA018625, BGIOSGA018626, BGIOSGA018627, BGIOSGA018631, BGIOSGA018634, BGIOSGA018636, BGIOSGA018640, BGIOSGA018644, BGIOSGA018649, BGIOSGA018650, BGIOSGA018653, BGIOSGA018654, BGIOSGA018660,
BGIOSGA018662, BGIOSGA018663, BGIOSGA018665, BGIOSGA018666, BGIOSGA018669, BGIOSGA018670, BGIOSGA018673, BGIOSGA018674, BGIOSGA018675, BGIOSGA018677, BGIOSGA018678, BGIOSGA018679, BGIOSGA018680, BGIOSGA018681, BGIOSGA018682, BGIOSGA018683, BGIOSGA018686, BGIOSGA018688, BGIOSGA018689, BGIOSGA018690, BGIOSGA018691, BGIOSGA018692, BGIOSGA018693, BGIOSGA018694, BGIOSGA018695,
BGIOSGA018696, BGIOSGA018697, BGIOSGA018699, BGIOSGA018701, BGIOSGA018702, BGIOSGA018703, BGIOSGA018705, BGIOSGA018707, BGIOSGA018708, BGIOSGA018711, BGIOSGA018712, BGIOSGA018715, BGIOSGA018719, BGIOSGA018722, BGIOSGA018725, BGIOSGA018726, BGIOSGA018728, BGIOSGA018729, BGIOSGA018733, BGIOSGA018736, BGIOSGA018740, BGIOSGA018744, BGIOSGA018746, BGIOSGA018747, BGIOSGA018748,
BGIOSGA018749, BGIOSGA018754, BGIOSGA018756, BGIOSGA018757, BGIOSGA018762, BGIOSGA018766, BGIOSGA018768, BGIOSGA018770, BGIOSGA018771, BGIOSGA018772, BGIOSGA018773, BGIOSGA018775, BGIOSGA018776, BGIOSGA018777, BGIOSGA018778, BGIOSGA018782, BGIOSGA018784, BGIOSGA018787, BGIOSGA018790, BGIOSGA018791, BGIOSGA018792, BGIOSGA018793, BGIOSGA018794, BGIOSGA018795, BGIOSGA018797,
BGIOSGA018799, BGIOSGA018800, BGIOSGA018802, BGIOSGA018803, BGIOSGA018804, BGIOSGA018806, BGIOSGA018807, BGIOSGA018808, BGIOSGA018810, BGIOSGA018811, BGIOSGA018813, BGIOSGA018815, BGIOSGA018817, BGIOSGA018819, BGIOSGA018820, BGIOSGA018821, BGIOSGA018822, BGIOSGA018823, BGIOSGA018824, BGIOSGA018825, BGIOSGA018827, BGIOSGA018829, BGIOSGA018830, BGIOSGA018836, BGIOSGA018839,
BGIOSGA018840, BGIOSGA018845, BGIOSGA018846, BGIOSGA018848, BGIOSGA018850, BGIOSGA018854, BGIOSGA018858, BGIOSGA018860, BGIOSGA018862, BGIOSGA018863, BGIOSGA018865, BGIOSGA018873, BGIOSGA018874, BGIOSGA018875, BGIOSGA018877, BGIOSGA018878, BGIOSGA018879, BGIOSGA018882, BGIOSGA018883, BGIOSGA018889, BGIOSGA018892, BGIOSGA018896, BGIOSGA018897, BGIOSGA018903, BGIOSGA018904,
BGIOSGA018905, BGIOSGA018906, BGIOSGA018909, BGIOSGA018911, BGIOSGA018912, BGIOSGA018913, BGIOSGA018917, BGIOSGA018921, BGIOSGA018925, BGIOSGA018926, BGIOSGA018927, BGIOSGA018928, BGIOSGA018930, BGIOSGA018931, BGIOSGA018932, BGIOSGA018934, BGIOSGA018940, BGIOSGA018945, BGIOSGA018947, BGIOSGA018949, BGIOSGA018953, BGIOSGA018954, BGIOSGA018955, BGIOSGA018957, BGIOSGA018961,
BGIOSGA018962, BGIOSGA018967, BGIOSGA018970, BGIOSGA018971, BGIOSGA018972, BGIOSGA018973, BGIOSGA018974, BGIOSGA018975, BGIOSGA018977, BGIOSGA018978, BGIOSGA018981, BGIOSGA018988, BGIOSGA018989, BGIOSGA018990, BGIOSGA018994, BGIOSGA018997, BGIOSGA019004, BGIOSGA019007, BGIOSGA019018, BGIOSGA019020, BGIOSGA019025, BGIOSGA019026, BGIOSGA019029, BGIOSGA019030, BGIOSGA019031,
BGIOSGA019033, BGIOSGA019035, BGIOSGA019036, BGIOSGA019037, BGIOSGA019039, BGIOSGA019040, BGIOSGA019041, BGIOSGA019042, BGIOSGA019044, BGIOSGA019046, BGIOSGA019047, BGIOSGA019049, BGIOSGA019052, BGIOSGA019053, BGIOSGA019054, BGIOSGA019056, BGIOSGA019058, BGIOSGA019059, BGIOSGA019062, BGIOSGA019063, BGIOSGA019064, BGIOSGA019065, BGIOSGA019066, BGIOSGA019068, BGIOSGA019069,
BGIOSGA019073, BGIOSGA019076, BGIOSGA019077, BGIOSGA019078, BGIOSGA019080, BGIOSGA019081, BGIOSGA019082, BGIOSGA019084, BGIOSGA019087, BGIOSGA019099, BGIOSGA019102, BGIOSGA019103, BGIOSGA019105, BGIOSGA019108, BGIOSGA019109, BGIOSGA019111, BGIOSGA019112, BGIOSGA019114, BGIOSGA019116, BGIOSGA019117, BGIOSGA019118, BGIOSGA019120, BGIOSGA019128, BGIOSGA019129, BGIOSGA019130,
BGIOSGA019131, BGIOSGA019132, BGIOSGA019133, BGIOSGA019136, BGIOSGA019137, BGIOSGA019138, BGIOSGA019141, BGIOSGA019142, BGIOSGA019144, BGIOSGA019145, BGIOSGA019148, BGIOSGA019149, BGIOSGA019152, BGIOSGA019155, BGIOSGA019156, BGIOSGA019157, BGIOSGA019159, BGIOSGA019161, BGIOSGA019162, BGIOSGA019163, BGIOSGA019165, BGIOSGA019168, BGIOSGA019171, BGIOSGA019172, BGIOSGA019174,
BGIOSGA019175, BGIOSGA019177, BGIOSGA019179, BGIOSGA019180, BGIOSGA019183, BGIOSGA019184, BGIOSGA019187, BGIOSGA019189, BGIOSGA019190, BGIOSGA019191, BGIOSGA019193, BGIOSGA019194, BGIOSGA019196, BGIOSGA019197, BGIOSGA019200, BGIOSGA019201, BGIOSGA019203, BGIOSGA019207, BGIOSGA019209, BGIOSGA019210, BGIOSGA019211, BGIOSGA019214, BGIOSGA019215, BGIOSGA019216, BGIOSGA019218,
BGIOSGA019219, BGIOSGA019220, BGIOSGA019223, BGIOSGA019224, BGIOSGA019228, BGIOSGA019229, BGIOSGA019230, BGIOSGA019232, BGIOSGA019233, BGIOSGA019235, BGIOSGA019237, BGIOSGA019239, BGIOSGA019246, BGIOSGA019248, BGIOSGA019250, BGIOSGA019252, BGIOSGA019253, BGIOSGA019254, BGIOSGA019256, BGIOSGA019257, BGIOSGA019258, BGIOSGA019259, BGIOSGA019260, BGIOSGA019261, BGIOSGA019263,
BGIOSGA019264, BGIOSGA019265, BGIOSGA019269, BGIOSGA019275, BGIOSGA019276, BGIOSGA019277, BGIOSGA019278, BGIOSGA019280, BGIOSGA019281, BGIOSGA019282, BGIOSGA019283, BGIOSGA019284, BGIOSGA019285, BGIOSGA019287, BGIOSGA019289, BGIOSGA019290, BGIOSGA019292, BGIOSGA019295, BGIOSGA019296, BGIOSGA019299, BGIOSGA019300, BGIOSGA019302, BGIOSGA019305, BGIOSGA019309, BGIOSGA019313,
BGIOSGA019314, BGIOSGA019317, BGIOSGA019318, BGIOSGA019322, BGIOSGA019323, BGIOSGA019324, BGIOSGA019327, BGIOSGA019328, BGIOSGA019329, BGIOSGA019330, BGIOSGA019333, BGIOSGA019334, BGIOSGA019335, BGIOSGA019337, BGIOSGA019340, BGIOSGA019341, BGIOSGA019342, BGIOSGA019352, BGIOSGA019353, BGIOSGA019355, BGIOSGA019358, BGIOSGA019359, BGIOSGA019360, BGIOSGA019361, BGIOSGA019362,
BGIOSGA019363, BGIOSGA019364, BGIOSGA019367, BGIOSGA019369, BGIOSGA019370, BGIOSGA019371, BGIOSGA019380, BGIOSGA019381, BGIOSGA019382, BGIOSGA019384, BGIOSGA019391, BGIOSGA019401, BGIOSGA019406, BGIOSGA019408, BGIOSGA019410, BGIOSGA019412, BGIOSGA019419, BGIOSGA019420, BGIOSGA019421, BGIOSGA019424, BGIOSGA019427, BGIOSGA019431, BGIOSGA019432, BGIOSGA019436, BGIOSGA019437,
BGIOSGA019441, BGIOSGA019447, BGIOSGA019448, BGIOSGA019451, BGIOSGA019455, BGIOSGA019456, BGIOSGA019459, BGIOSGA019460, BGIOSGA019463, BGIOSGA019471, BGIOSGA019472, BGIOSGA019473, BGIOSGA019487, BGIOSGA019489, BGIOSGA019493, BGIOSGA019494, BGIOSGA019495, BGIOSGA019499, BGIOSGA019504, BGIOSGA019505, BGIOSGA019511, BGIOSGA019514, BGIOSGA019515, BGIOSGA019517, BGIOSGA019519,
BGIOSGA019521, BGIOSGA019524, BGIOSGA019525, BGIOSGA019527, BGIOSGA019529, BGIOSGA019534, BGIOSGA019536, BGIOSGA019540, BGIOSGA019548, BGIOSGA019550, BGIOSGA019555, BGIOSGA019556, BGIOSGA019560, BGIOSGA019567, BGIOSGA019568, BGIOSGA019571, BGIOSGA019574, BGIOSGA019575, BGIOSGA019577, BGIOSGA019578, BGIOSGA019579, BGIOSGA019588, BGIOSGA019594, BGIOSGA019597, BGIOSGA019599,
BGIOSGA019600, BGIOSGA019602, BGIOSGA019605, BGIOSGA019606, BGIOSGA019613, BGIOSGA019614, BGIOSGA019617, BGIOSGA019619, BGIOSGA019622, BGIOSGA019623, BGIOSGA019624, BGIOSGA019625, BGIOSGA019628, BGIOSGA019629, BGIOSGA019630, BGIOSGA019633, BGIOSGA019636, BGIOSGA019638, BGIOSGA019639, BGIOSGA019640, BGIOSGA019642, BGIOSGA019643, BGIOSGA019645, BGIOSGA019646, BGIOSGA019647

Regulon: BGIOSGA023741 targets
